Organism: Limimaricola cinnabarinus LL-001. Proteins placed by automatic annotation (unreviewed entries).

Member: apolipoprotein N-acyltransferase (EC 2.3.1.269). Genes: lnt (MBELCI_0539, U2Z085)
  N-terminal S-1,2-diacyl-sn-glyceryl-L-cysteinyl-[lipoprotein] + a glycerophospholipid = N-acyl-S-1,2-diacyl-sn-glyceryl-L-cysteinyl-[lipoprotein] + a 2-acyl-sn-glycero-3-phospholipid + H(+) [RHEA:48228]

Pathway: lipoprotein biosynthesis (N-acyl transfer) (protein modification) in Limimaricola cinnabarinus LL-001.
